Purine catabolism in Enterococcus flavescens ERR2221403
Subsystem of AGORA2 Enterococcus flavescens ERR2221403, a genome-scale metabolic model of Enterococcus flavescens ERR2221403, version 2.01. It holds 11 reactions and 10 genes.

reaction | equation | compartment | EC | gene rule | PMID
5AIZCDC: 5aizc decarboxylase | 5-amino-1-(5-phospho-D-ribosyl)imidazole-4-carboxylate + H+ -> 5-amino-1-(5-phospho-D-ribosyl)imidazole + CO2 | cytosol | 4.1.1.21 | (ERR2221403.contigs.RAST.CDS.2336 and ERR2221403.contigs.RAST.CDS.2335) or ERR2221403.contigs.RAST.CDS.2336 or ERR2221403.contigs.RAST.CDS.2335 | -
ADA: Adenosine Deaminase | Adenosine + H2O + H+ -> Inosine + Ammonium | cytosol | 3.5.4.4 | ERR2221403.contigs.RAST.CDS.1952 | -
PUNP5: Purine-Nucleoside Phosphorylase (Inosine) | Inosine + phosphate <-> Hypoxanthine + alpha-D-Ribose 1-phosphate | cytosol | 2.4.2.1, 2.4.2.15 | ERR2221403.contigs.RAST.CDS.3254 or ERR2221403.contigs.RAST.CDS.3255 | -
PUNP6: Purine-Nucleoside Phosphorylase (Deoxyinosine) | Deoxyinosine + phosphate <-> 2-Deoxy-D-ribose 1-phosphate + Hypoxanthine | cytosol | 2.4.2.1, 2.4.2.4 | ERR2221403.contigs.RAST.CDS.3254 or ERR2221403.contigs.RAST.CDS.3255 | -
PUNP2: Purine-Nucleoside Phosphorylase (Deoxyadenosine) | 2-deoxyadenosine + phosphate <-> 2-Deoxy-D-ribose 1-phosphate + Adenine | cytosol | 2.4.2.1 | ERR2221403.contigs.RAST.CDS.3255 or ERR2221403.contigs.RAST.CDS.3254 | -
PUNP4: Purine-Nucleoside Phosphorylase (Deoxyguanosine) | Deoxyguanosine + phosphate <-> 2-Deoxy-D-ribose 1-phosphate + Guanine | cytosol | 2.4.2.1, 2.4.2.4 | ERR2221403.contigs.RAST.CDS.3255 or ERR2221403.contigs.RAST.CDS.3254 | -
GUAD: Guanine Deaminase | Guanine + H2O + H+ -> Ammonium + Xanthine | cytosol | 3.5.4.3 | ERR2221403.contigs.RAST.CDS.1860 | -
XPPT: xanthine phosphoribosyltransferase | 5-Phospho-alpha-D-ribose 1-diphosphate + Xanthine -> Diphosphate + Xanthosine 5-phosphate | cytosol | 2.4.2.22, 2.4.2.8 | ERR2221403.contigs.RAST.CDS.81 or ERR2221403.contigs.RAST.CDS.2333 | -
PUNP3: Purine-Nucleoside Phosphorylase (Guanosine) | Guanosine + phosphate <-> Guanine + alpha-D-Ribose 1-phosphate | cytosol | 2.4.2.1, 2.4.2.15 | ERR2221403.contigs.RAST.CDS.3255 or ERR2221403.contigs.RAST.CDS.3254 | -
URDGLYCD: ureidoglycolate dehydrogenase | NAD+ + (-)-Ureidoglycolate -> H+ + NADH + Oxalureate | cytosol | 1.1.1.154 | ERR2221403.contigs.RAST.CDS.3501 or ERR2221403.contigs.RAST.CDS.3519 | -
URDGLYCR: (S)-urdglyc[c]:nad[c]P+ oxidoreductase | NADP+ + (-)-Ureidoglycolate <-> H+ + NADPH + Oxalureate | cytosol | 1.1.1.154 | ERR2221403.contigs.RAST.CDS.3501 or ERR2221403.contigs.RAST.CDS.3519 | -